L-phenylalanine biosynthesis in Georgenia satyanarayanai

Class: Amino-acid biosynthesis. Proteins placed by automatic annotation (unreviewed entries).

Sub-pathway: phenylpyruvate from prephenate
Step 1 of 1: prephenate dehydratase (EC 4.2.1.51). Genes: SAMN05216184_11329 (A0A2Y9APY9)
  prephenate + H(+) = 3-phenylpyruvate + CO2 + H2O [RHEA:21648]
